Protein export - Panthera pardus (leopard)
KEGG pathway ppad03060
Organism: Panthera pardus (leopard) (Eukaryotes > Animals > Mammals > Carnivora)
Derived from the reference map by orthology, which does not show that the pathway is active here.
Class: Genetic Information Processing > Folding, sorting and degradation

Genes
* GET3 (109254041): ATPase ASNA1 [K01551; EC 7.3.2.7, 7.3.-.-]
* SRP14 (109263173): signal recognition particle subunit SRP14 [K03104]
* SRP19 (109267598): signal recognition particle subunit SRP19 [K03105]
* SRP54 (109253323): signal recognition particle subunit SRP54 [K03106; EC 3.6.5.4]
* SRP68 (109276910): signal recognition particle subunit SRP68 [K03107]
* SRP72 (109278659): signal recognition particle subunit SRP72 [K03108]
* SRP9 (109250765): signal recognition particle subunit SRP9 [K03109]
* OXA1L (109255050): YidC/Oxa1 family membrane protein insertase [K03217]
* SEC61G (109267978): protein transport protein Sec61 subunit gamma [K07342]
* SEC61B (109270078): protein transport protein Sec61 subunit beta [K09481]
* HSPA5 (109250165): 78 kDa glucose-regulated protein [K09490; EC 5.6.1.10]
* SEC63 (109263497): translocation protein SEC63 homolog [K09540]
* IMMP1L (109271300): mitochondrial inner membrane protease subunit 1 [K09647; EC 3.4.21.-]
* IMMP2L (109248417): mitochondrial inner membrane protease subunit 2 [K09648; EC 3.4.21.-]
* SEC61A1 (109256060): protein transport protein Sec61 subunit alpha [K10956]
* SEC61A2 (109273727): protein transport protein Sec61 subunit alpha isoform X1 [K10956]
* SRPRB (109259336): signal recognition particle receptor subunit beta [K12272]
* SEC62 (109262115): translocation protein SEC62 [K12275]
* SPCS1 (109247914): signal peptidase complex subunit 1 [K12946; EC 3.4.-.-]
* SPCS2 (109267199): signal peptidase complex subunit 2 [K12947; EC 3.4.-.-]
* SPCS3 (109257855): signal peptidase complex subunit 3 [K12948; EC 3.4.-.-]
* SEC11A (109273494): signal peptidase I [K13280; EC 3.4.21.89]
* SEC11C (109275661): signal peptidase I [K13280; EC 3.4.21.89]
* SRPRA (109250346): signal recognition particle receptor subunit alpha [K13431]
* SGTA (109260813): small glutamine-rich tetratricopeptide repeat-containing protein alpha [K16365]
* GET1 (109249796): tail-anchored protein insertion receptor WRB isoform X1 [K22384]
* GET4 (109251097): Golgi to ER traffic protein 4 homolog [K23387]
* UBL4A (109261143): ubiquitin-like protein 4A [K23388]
* UBL4B (109272017): LOW QUALITY PROTEIN: ubiquitin-like protein 4B [K23388]
* BAG6 (109260512): large proline-rich protein BAG6 [K23390]
* TMEM208 (109270790): SRP-independent targeting protein 2 [K27164]
